# Glycine, serine and threonine metabolism - Aminithiophilus ramosus
KEGG pathway aram00260
Organism: Aminithiophilus ramosus (Prokaryotes > Bacteria > Synergistota > Aminithiophilus)
Genes are placed on KEGG's reference pathway by orthology. The organism may not use every step.
Class: Metabolism > Amino acid metabolism

Threonine biosynthesis, aspartate => homoserine => threonine (module M00018, complete in this genome):
Step 1: L-Aspartate => 4-Phospho-L-aspartate. ATP + L-Aspartate <=> ADP + 4-Phospho-L-aspartate (R00480, EC 2.7.2.4). Catalysed by aspartate kinase: KAR29_09450.
Step 2: 4-Phospho-L-aspartate => L-Aspartate 4-semialdehyde. L-Aspartate 4-semialdehyde + Orthophosphate + NADP+ <=> 4-Phospho-L-aspartate + NADPH + H+ (R02291, EC 1.2.1.11). Catalysed by aspartate-semialdehyde dehydrogenase: KAR29_09445.
Step 3: L-Aspartate 4-semialdehyde <=> L-Homoserine. L-Homoserine + NAD+ <=> L-Aspartate 4-semialdehyde + NADH + H+ (R01773, EC 1.1.1.3). Catalysed by homoserine dehydrogenase: KAR29_13065, KAR29_01800. Alternatively: L-Homoserine + NADP+ <=> L-Aspartate 4-semialdehyde + NADPH + H+ (R01775, EC 1.1.1.3). Catalysed by homoserine dehydrogenase: KAR29_13065, KAR29_01800.
Step 4: L-Homoserine => O-Phospho-L-homoserine. ATP + L-Homoserine <=> ADP + O-Phospho-L-homoserine (R01771, EC 2.7.1.39). Catalysed by homoserine kinase: KAR29_09455.
Step 5: O-Phospho-L-homoserine => L-Threonine. O-Phospho-L-homoserine + H2O <=> L-Threonine + Orthophosphate (R01466, EC 4.2.3.1). Catalysed by threonine synthase: KAR29_09460.

Serine biosynthesis, glycerate-3P => serine (module M00020, partly present):
Step 1: 3-Phospho-D-glycerate <=> 3-Phosphonooxypyruvate. 3-Phospho-D-glycerate + NAD+ <=> 3-Phosphonooxypyruvate + NADH + H+ (R01513, EC 1.1.1.95). Catalysed by D-3-phosphoglycerate dehydrogenase / 2-oxoglutarate reductase: KAR29_12940, KAR29_06250.
Step 2: 3-Phosphonooxypyruvate <=> O-Phospho-L-serine. Reaction R04173. No gene is listed for this step.
Step 3: O-Phospho-L-serine => L-Serine. O-Phospho-L-serine + H2O <=> L-Serine + Orthophosphate (R00582, EC 3.1.3.3). Catalysed by phosphoserine phosphatase: KAR29_04545, KAR29_06245.

Further reactions:
L-Serine => Pyruvate. L-Serine <=> Pyruvate + Ammonia (R00220, EC 4.3.1.17, 4.3.1.19). Catalysed by L-serine dehydratase: KAR29_12340, sdaAB (KAR29_02105), sdaAA (KAR29_02110); threonine dehydratase: KAR29_13060, KAR29_00330; L-serine/L-threonine ammonia-lyase: KAR29_10765.
L-Threonine <=> Glycine. L-Threonine <=> Glycine + Acetaldehyde (R00751, EC 4.1.2.48). Catalysed by threonine aldolase: ltaE (KAR29_02635).
Glycine <=> L-2-Amino-3-oxobutanoic acid. Acetyl-CoA + Glycine <=> CoA + L-2-Amino-3-oxobutanoic acid (R00371, EC 2.3.1.29). Catalysed by glycine C-acetyltransferase: KAR29_05225.
Glycine <=> Glyoxylate. Glycine + 2-Oxoglutarate <=> Glyoxylate + L-Glutamate (R00372, EC 2.6.1.44). Catalysed by alanine-glyoxylate transaminase / serine-glyoxylate transaminase / serine-pyruvate transaminase: KAR29_07390.
Glycine <=> L-Allothreonine. L-Allothreonine <=> Glycine + Acetaldehyde (R06171, EC 4.1.2.48). Catalysed by threonine aldolase: ltaE.
L-Threonine => 2-Oxobutanoate. L-Threonine <=> 2-Oxobutanoate + Ammonia (R00996, EC 4.3.1.19). Catalysed by threonine dehydratase: KAR29_13060, KAR29_00330; L-serine/L-threonine ammonia-lyase: KAR29_10765.
L-Serine <=> Hydroxypyruvate. L-Serine + Pyruvate <=> Hydroxypyruvate + L-Alanine (R00585, EC 2.6.1.51). Catalysed by alanine-glyoxylate transaminase / serine-glyoxylate transaminase / serine-pyruvate transaminase: KAR29_07390.
L-Serine <=> Glycine. L-Serine + Glyoxylate <=> Hydroxypyruvate + Glycine (R00588, EC 2.6.1.45). Catalysed by alanine-glyoxylate transaminase / serine-glyoxylate transaminase / serine-pyruvate transaminase: KAR29_07390.
L-Serine <=> D-Serine (R00589, EC 5.1.1.10). Catalysed by amino-acid racemase: KAR29_05360.
L-Serine => Phosphatidylserine. CDP-diacylglycerol + L-Serine <=> CMP + Phosphatidylserine (R01800, EC 2.7.8.8). Catalysed by CDP-diacylglycerol---serine O-phosphatidyltransferase: pssA (KAR29_02130).
L-Serine => L-Tryptophan. L-Serine + Indoleglycerol phosphate <=> L-Tryptophan + D-Glyceraldehyde 3-phosphate + H2O (R02722, EC 4.2.1.20). Catalysed by tryptophan synthase alpha chain: trpA (KAR29_10730); tryptophan synthase beta chain: trpB (KAR29_10735), trpB (KAR29_13715).
D-Glycerate => 2-Phospho-D-glycerate. D-Glycerate + ATP <=> 2-Phospho-D-glycerate + ADP (R08572, EC 2.7.1.165). Catalysed by glycerate 2-kinase: KAR29_12700.
2-Phospho-D-glycerate <=> 3-Phospho-D-glycerate (R01518, EC 5.4.2.11, 5.4.2.12). Catalysed by 2,3-bisphosphoglycerate-dependent phosphoglycerate mutase: gpmA (KAR29_13520); 2,3-bisphosphoglycerate-independent phosphoglycerate mutase: KAR29_06240.

Modules complete in this genome:
Threonine biosynthesis, aspartate => homoserine => threonine (M00018)
